Organism: Methylophaga lonarensis MPL. Proteins placed by automatic annotation (unreviewed entries).

Sub-pathway: (S)-dihydroorotate from bicarbonate
Step 1 of 3: carbamoyl-phosphate synthase (glutamine-hydrolyzing) (EC 6.3.5.5); glutaminase (EC 3.5.1.2). Genes: carA (MPL1_09095, M7PFJ2)
  hydrogencarbonate + L-glutamine + 2 ATP + H2O = carbamoyl phosphate + L-glutamate + 2 ADP + phosphate + 2 H(+) [RHEA:18633]
  L-glutamine + H2O = L-glutamate + NH4(+) [RHEA:15889]
Step 1 of 3: carbamoyl-phosphate synthase (glutamine-hydrolyzing) (EC 6.3.5.5); carbamoyl-phosphate synthase (ammonia) (EC 6.3.4.16). Genes: carB (MPL1_09090, M7PQE3)
  hydrogencarbonate + L-glutamine + 2 ATP + H2O = carbamoyl phosphate + L-glutamate + 2 ADP + phosphate + 2 H(+) [RHEA:18633]
  hydrogencarbonate + NH4(+) + 2 ATP = carbamoyl phosphate + 2 ADP + phosphate + 2 H(+) [RHEA:18029]
Step 2 of 3: aspartate carbamoyltransferase (EC 2.1.3.2). Genes: pyrB (MPL1_00817, M7PK10)
  carbamoyl phosphate + L-aspartate = N-carbamoyl-L-aspartate + phosphate + H(+) [RHEA:20013]
Step 3 of 3: dihydroorotase (EC 3.5.2.3). Genes: pyrC (MPL1_05187, M7NXA5)
  (S)-dihydroorotate + H2O = N-carbamoyl-L-aspartate + H(+) [RHEA:24296]

Sub-pathway: orotate from (S)-dihydroorotate (quinone route)
Step 1 of 1: dihydroorotate dehydrogenase (quinone) (EC 1.3.5.2). Genes: pyrD (MPL1_10272, M7PPN0)
  (S)-dihydroorotate + a quinone = orotate + a quinol [RHEA:30187]

Sub-pathway: UMP from orotate
Step 1 of 2: orotate phosphoribosyltransferase (EC 2.4.2.10). Genes: pyrE (MPL1_06567, M7PRS6)
  orotidine 5'-phosphate + diphosphate = orotate + 5-phospho-alpha-D-ribose 1-diphosphate [RHEA:10380]
Step 2 of 2: orotidine-5'-phosphate decarboxylase (EC 4.1.1.23). Genes: pyrF (MPL1_06104, M7PH78)
  orotidine 5'-phosphate + H(+) = UMP + CO2 [RHEA:11596]

Pathway: UMP biosynthesis via de novo pathway (pyrimidine metabolism) in Methylophaga lonarensis MPL.
